Transport, Inner Membrane in Amphibacillus xylanus NBRC 15112
Subsystem of EMBL GEMs Amphibacillus xylanus NBRC 15112, a genome-scale metabolic model of Amphibacillus xylanus NBRC 15112. It holds 49 reactions and 9 genes.
The model file names no subsystems; reactions are grouped by the subsystem or pathway that their identifiers have in BiGG, VMH, KEGG or MetaCyc, so a group may be only a fragment of its pathway.

- 1,2-Diacyl-sn-glycerol (ditetradecanoyl, n-C14:0) [periplasm] -> 1,2-Diacyl-sn-glycerol (ditetradecanoyl, n-C14:0) [cytosol]. 1,2 diacylglycerol transport via flipping (periplasm to cytoplasm, n-C14:0), no gene assigned.
- 1,2-Diacyl-sn-glycerol (dihexadecanoyl, n-C16:0) [periplasm] -> 1,2-Diacyl-sn-glycerol (dihexadecanoyl, n-C16:0) [cytosol]. 1,2 diacylglycerol transport via flipping (periplasm to cytoplasm, n-C16:0), no gene assigned.
- 1,2-Diacyl-sn-glycerol (dihexadec-9-enoyl, n-C16:1) [periplasm] -> 1,2-Diacyl-sn-glycerol (dihexadec-9-enoyl, n-C16:1) [cytosol]. 1,2 diacylglycerol transport via flipping (periplasm to cytoplasm, n-C16:1), no gene assigned.
- 1,2-Diacyl-sn-glycerol (dioctadecanoyl, n-C18:0) [periplasm] -> 1,2-Diacyl-sn-glycerol (dioctadecanoyl, n-C18:0) [cytosol]. 1,2 diacylglycerol transport via flipping (periplasm to cytoplasm, n-C18:0), no gene assigned.
- 1,2-Diacyl-sn-glycerol (dioctadec-11-enoyl, n-C18:1) [periplasm] -> 1,2-Diacyl-sn-glycerol (dioctadec-11-enoyl, n-C18:1) [cytosol]. 1,2 diacylglycerol transport via flipping (periplasm to cytoplasm, n-C18:1), no gene assigned.
- 2-Acyl-sn-glycero-3-phosphoethanolamine (n-C12:0) [periplasm] -> 2-Acyl-sn-glycero-3-phosphoethanolamine (n-C12:0) [cytosol]. 2-Acyl-sn-glycero-3-phosphoethanolamine (n-C12:0) transporter via facilitated diffusion (periplasm), no gene assigned.
- 2-Acyl-sn-glycero-3-phosphoethanolamine (n-C14:0) [periplasm] -> 2-Acyl-sn-glycero-3-phosphoethanolamine (n-C14:0) [cytosol]. 2-Acyl-sn-glycero-3-phosphoethanolamine (n-C14:0) transporter via facilitated diffusion (periplasm), no gene assigned.
- 2-Acyl-sn-glycero-3-phosphoethanolamine (n-C14:1) [periplasm] -> 2-Acyl-sn-glycero-3-phosphoethanolamine (n-C14:1) [cytosol]. 2-Acyl-sn-glycero-3-phosphoethanolamine (n-C14:1) transporter via facilitated diffusion (periplasm), no gene assigned.
- 2-Acyl-sn-glycero-3-phosphoethanolamine (n-C16:0) [periplasm] -> 2-Acyl-sn-glycero-3-phosphoethanolamine (n-C16:0) [cytosol]. 2-Acyl-sn-glycero-3-phosphoethanolamine (n-C16:0) transporter via facilitated diffusion (periplasm), no gene assigned.
- 2-Acyl-sn-glycero-3-phosphoethanolamine (n-C18:0) [periplasm] -> 2-Acyl-sn-glycero-3-phosphoethanolamine (n-C18:0) [cytosol]. 2-Acyl-sn-glycero-3-phosphoethanolamine (n-C18:0) transporter via facilitated diffusion (periplasm), no gene assigned.
- 2-Acyl-sn-glycero-3-phosphoethanolamine (n-C18:1) [periplasm] -> 2-Acyl-sn-glycero-3-phosphoethanolamine (n-C18:1) [cytosol]. 2-Acyl-sn-glycero-3-phosphoethanolamine (n-C18:1) transporter via facilitated diffusion (periplasm), no gene assigned.
- 2-Acyl-sn-glycero-3-phosphoglycerol (n-C12:0) [periplasm] -> 2-Acyl-sn-glycero-3-phosphoglycerol (n-C12:0) [cytosol]. 2-Acyl-sn-glycero-3-phosphoglycerol (n-C12:0) transporter via facilitated diffusion (periplasm), no gene assigned.
- 2-Acyl-sn-glycero-3-phosphoglycerol (n-C16:1) [periplasm] -> 2-Acyl-sn-glycero-3-phosphoglycerol (n-C16:1) [cytosol]. 2-Acyl-sn-glycero-3-phosphoglycerol (n-C16:1) transporter via facilitated diffusion (periplasm), no gene assigned.
- L-Alanine [periplasm] + Sodium [periplasm] -> L-Alanine [cytosol] + Sodium [cytosol]. L-alanine transport in via sodium symport (periplasm), encoded by WP_015009618.1.
- Arsenite [cytosol] + Sodium [periplasm] -> Sodium [cytosol] + Arsenite [periplasm]. Arsenite transporter via sodium antiport (periplasm), encoded by WP_015009206.1.
- Butyrate (n-C4:0) [periplasm] + H+ [periplasm] <-> Butyrate (n-C4:0) [cytosol] + H+ [cytosol]. Butyrate transport via proton symport, reversible (periplasm), no gene assigned.
- CO2 [periplasm] <-> CO2 [cytosol]. CO2 transporter via diffusion (periplasm), spontaneous (no gene).
- D-Alanine [periplasm] + H+ [periplasm] -> D-Alanine [cytosol] + H+ [cytosol]. D-alanine transport in via proton symport (periplasm), no gene assigned.
- Ethanol [periplasm] <-> Ethanol [cytosol]. Ethanol reversible transport via diffusion (periplasm), spontaneous (no gene).
- ATP [cytosol] + Coenzyme A [cytosol] + H+ [periplasm] + 3-Methylbutanoic acid [periplasm] -> AMP [cytosol] + H+ [cytosol] + Diphosphate [cytosol] + Isovaleryl-CoA [cytosol]. Fatty-acid--CoA ligase (isovalerate transport via vectoral Co-A coupling), no gene assigned.
- Glycerol [cytosol] <-> Glycerol [periplasm]. Glycerol transport via channel (periplasm), spontaneous (no gene).
- Glycine [periplasm] + Sodium [periplasm] -> Glycine [cytosol] + Sodium [cytosol]. Glycine transport in via sodium symport (periplasm), encoded by WP_015009618.1.
- ATP [cytosol] + Reduced glutathione [cytosol] + H2O [cytosol] -> ADP [cytosol] + H+ [cytosol] + Phosphate [cytosol] + Reduced glutathione [periplasm]. Glutathione export via ABC system (cytoplasm to periplasm), encoded by WP_015010471.1.
- H2O [periplasm] <-> H2O [cytosol]. H2O transport via diffusion (periplasm), spontaneous (no gene).
- Hydrogen sulfide [cytosol] -> Hydrogen sulfide [periplasm]. H2s transport (periplasm), spontaneous (no gene).
- H2 [periplasm] <-> H2 [cytosol]. Hydrogen transport diffusion (periplasm), spontaneous (no gene).
- Methanol [periplasm] <-> Methanol [cytosol]. Methanol reversible transport via diffusion (periplasm), spontaneous (no gene).
- Formate [cytosol] + Oxalate [periplasm] <-> Oxalate [cytosol] + Formate [periplasm]. Oxalate:Formate antiporter (periplasm), encoded by WP_015009317.1.
- ATP [cytosol] + H2O [cytosol] + 1,2-ditetradecanoyl-sn-glycerol 3-phosphate [cytosol] -> ADP [cytosol] + H+ [cytosol] + Phosphate [cytosol] + 1,2-ditetradecanoyl-sn-glycerol 3-phosphate [periplasm]. Phosphatidate transport via ABC system (n-C14:0, periplasm), encoded by WP_015010356.1 or WP_041450157.1.
- ATP [cytosol] + H2O [cytosol] + 1,2-dihexadecanoyl-sn-glycerol 3-phosphate [cytosol] -> ADP [cytosol] + H+ [cytosol] + Phosphate [cytosol] + 1,2-dihexadecanoyl-sn-glycerol 3-phosphate [periplasm]. Phosphatidate transport via ABC system (n-C16:0, periplasm), encoded by WP_015010356.1 or WP_041450157.1.
- ATP [cytosol] + H2O [cytosol] + 1,2-dihexadec-9-enoyl-sn-glycerol 3-phosphate [cytosol] -> ADP [cytosol] + H+ [cytosol] + Phosphate [cytosol] + 1,2-dihexadec-9-enoyl-sn-glycerol 3-phosphate [periplasm]. Phosphatidate transport via ABC system (n-C16:1, periplasm), encoded by WP_015010356.1 or WP_041450157.1.
- ATP [cytosol] + H2O [cytosol] + 1,2-dioctadecanoyl-sn-glycerol 3-phosphate [cytosol] -> ADP [cytosol] + H+ [cytosol] + Phosphate [cytosol] + 1,2-dioctadecanoyl-sn-glycerol 3-phosphate [periplasm]. Phosphatidate transport via ABC system (n-C18:0, periplasm), encoded by WP_015010356.1 or WP_041450157.1.
- ATP [cytosol] + H2O [cytosol] + 1,2-dioctadec-11-enoyl-sn-glycerol 3-phosphate [cytosol] -> ADP [cytosol] + H+ [cytosol] + Phosphate [cytosol] + 1,2-dioctadec-11-enoyl-sn-glycerol 3-phosphate [periplasm]. Phosphatidate transport via ABC system (n-C18:1, periplasm), encoded by WP_015010356.1 or WP_041450157.1.
- ATP [cytosol] + H2O [cytosol] + Phosphatidylethanolamine (didodecanoyl, n-C12:0) [cytosol] -> ADP [cytosol] + H+ [cytosol] + Phosphate [cytosol] + Phosphatidylethanolamine (didodecanoyl, n-C12:0) [periplasm]. Phosphatidylethanolamine transport via ABC system (n-C12:0, periplasm), encoded by WP_015010356.1 or WP_041450157.1.
- ATP [cytosol] + H2O [cytosol] + Phosphatidylethanolamine (ditetradecanoyl, n-C14:0) [cytosol] -> ADP [cytosol] + H+ [cytosol] + Phosphate [cytosol] + Phosphatidylethanolamine (ditetradecanoyl, n-C14:0) [periplasm]. Phosphatidylethanolamine transport via ABC system (n-C14:0, periplasm), encoded by WP_015010356.1 or WP_041450157.1.
- ATP [cytosol] + H2O [cytosol] + Phosphatidylethanolamine (ditetradec-7-enoyl, n-C14:1) [cytosol] -> ADP [cytosol] + H+ [cytosol] + Phosphate [cytosol] + Phosphatidylethanolamine (ditetradec-7-enoyl, n-C14:1) [periplasm]. Phosphatidylethanolamine transport via ABC system (n-C14:1, periplasm), encoded by WP_015010356.1 or WP_041450157.1.
- ATP [cytosol] + H2O [cytosol] + Phosphatidylethanolamine (dihexadecanoyl, n-C16:0) [cytosol] -> ADP [cytosol] + H+ [cytosol] + Phosphate [cytosol] + Phosphatidylethanolamine (dihexadecanoyl, n-C16:0) [periplasm]. Phosphatidylethanolamine transport via ABC system (n-C16:0, periplasm), encoded by WP_015010356.1 or WP_041450157.1.
- ATP [cytosol] + H2O [cytosol] + Phosphatidylethanolamine (dioctadecanoyl, n-C18:0) [cytosol] -> ADP [cytosol] + H+ [cytosol] + Phosphate [cytosol] + Phosphatidylethanolamine (dioctadecanoyl, n-C18:0) [periplasm]. Phosphatidylethanolamine transport via ABC system (n-C18:0, periplasm), encoded by WP_015010356.1 or WP_041450157.1.
- ATP [cytosol] + H2O [cytosol] + Phosphatidylethanolamine (dioctadec-11-enoyl, n-C18:1) [cytosol] -> ADP [cytosol] + H+ [cytosol] + Phosphate [cytosol] + Phosphatidylethanolamine (dioctadec-11-enoyl, n-C18:1) [periplasm]. Phosphatidylethanolamine transport via ABC system (n-C18:1, periplasm), encoded by WP_015010356.1 or WP_041450157.1.
- ATP [cytosol] + H2O [cytosol] + Phosphatidylglycerophosphate (didodecanoyl, n-C12:0) [cytosol] -> ADP [cytosol] + H+ [cytosol] + Phosphate [cytosol] + Phosphatidylglycerophosphate (didodecanoyl, n-C12:0) [periplasm]. Phosphatidylglycerophosphate transport via ABC system (n-C12:0, periplasm), encoded by WP_015010356.1 or WP_041450157.1.
- ATP [cytosol] + H2O [cytosol] + Phosphatidylglycerophosphate (dihexadec-9-enoyl, n-C16:1) [cytosol] -> ADP [cytosol] + H+ [cytosol] + Phosphate [cytosol] + Phosphatidylglycerophosphate (dihexadec-9-enoyl, n-C16:1) [periplasm]. Phosphatidylglycerophosphate transport via ABC system (n-C16:1, periplasm), encoded by WP_015010356.1 or WP_041450157.1.
- ATP [cytosol] + H2O [cytosol] + Putrescine [periplasm] -> ADP [cytosol] + H+ [cytosol] + Phosphate [cytosol] + Putrescine [cytosol]. Putrescine transport via ABC system (periplasm) (EC 3.6.3.31), encoded by WP_041450084.1.
- Ornithine [cytosol] + Putrescine [periplasm] <-> Putrescine [cytosol] + Ornithine [periplasm]. Putrescine/ornithine antiporter (periplasm), no gene assigned.
- Phosphoenolpyruvate [cytosol] + Sucrose [periplasm] -> Pyruvate [cytosol] + Sucrose 6-phosphate [cytosol]. Sucrose transport via PEP:Pyr  (periplasm), encoded by WP_015010540.1.
- H+ [periplasm] + L-Xylulose [periplasm] -> H+ [cytosol] + L-Xylulose [cytosol]. L-xylulose transport in via proton symport (periplasm), no gene assigned.
- H+ [periplasm] + Arsenate [periplasm] <-> Arsenate [cytosol] + H+ [cytosol]. Arsenate reversible transport via symport (periplasm), no gene assigned.
- Arsenate [cytosol] + Sodium [periplasm] -> Sodium [cytosol] + Arsenate [periplasm]. Arsenate transporter via sodium antiport (periplasm), encoded by WP_015009206.1.
- ATP [cytosol] + H2O [cytosol] + D Arabinose [periplasm] -> ADP [cytosol] + H+ [cytosol] + Phosphate [cytosol] + D Arabinose [cytosol]. D-arabinose transport via ABC system (periplasm), no gene assigned.
- H+ [periplasm] + D Arabinose [cytosol] -> H+ [cytosol] + D Arabinose [periplasm]. D-arabinose transport via proton antiport (periplasm), encoded by WP_015009641.1.

Genes: WP_015009618.1, WP_015009206.1, WP_015009641.1, WP_015010471.1, WP_015009317.1, WP_015010356.1, WP_041450157.1, WP_041450084.1, WP_015010540.1